Organism: Amborella trichopoda
Source: MapMan bin assignment (PLAZA 5.0)

Genes assigned to this bin (1):
- ATR0824G007

MapMan bin: Cytoskeleton organisation > microtubular network > microtubule Tubulin heterodimer formation > Augmin gamma-Tubulin Ring Complex recruiting complex > component AUG3
Identifier: 20.1.2.2.3
Parent bin: Cytoskeleton organisation > microtubular network > microtubule Tubulin heterodimer formation > Augmin gamma-Tubulin Ring Complex recruiting complex
